Organism: Olsenella porci. Proteins placed by automatic annotation (unreviewed entries).

Sub-pathway: L-methionine from S-methyl-5-thio-alpha-D-ribose 1-phosphate
Step 1 of 6: S-methyl-5-thioribose-1-phosphate isomerase (EC 5.3.1.23). Genes: mtnA (FYJ68_02445, A0A6N7XR92)
  5-(methylsulfanyl)-alpha-D-ribose 1-phosphate = 5-(methylsulfanyl)-D-ribulose 1-phosphate [RHEA:19989]

Not placed at a step:
Other members. Genes: FYJ68_02425 (A0A6N7X969)

Pathway: L-methionine biosynthesis via salvage pathway (amino-acid biosynthesis) in Olsenella porci.
